Organism: Loa loa. Proteins placed by automatic annotation (unreviewed entries).

Sub-pathway: CTP from cytidine
Step 1 of 3: uridine/cytidine kinase (EC 2.7.1.48). Genes: LOAG_05817 (A0A1I7V6U7), LOAG_17413 (A0A1I7VJ26)
  cytidine + ATP = CMP + ADP + H(+) [RHEA:24674]
  uridine + ATP = UMP + ADP + H(+) [RHEA:16825]

Pathway: CTP biosynthesis via salvage pathway (pyrimidine metabolism) in Loa loa.
